KBase model GCF_000012285.1: Folate biosynthesis
Organism: Sulfolobus acidocaldarius DSM 639
11 reactions and 3 genes.
The model file names no subsystems; reactions are grouped by the subsystem or pathway that their identifiers have in BiGG, VMH, KEGG or MetaCyc, so a group may be only a fragment of its pathway.

- L-Glutamine + Chorismate <=> L-Glutamate + ADC in the cytosol. chorismate:L-glutamine aminotransferase (EC 2.6.1.85), encoded by SACI_RS06825.
- ATP + L-Glutamate + Dihydropteroate => ADP + Phosphate + H+ + Dihydrofolate in the cytosol. 7,8-dihydropteroate:L-glutamate ligase (ADP-forming) (EC 6.3.2.12, 6.3.2.17), no gene assigned.
- ADC => Pyruvate + H+ + ABEE in the cytosol. 4-amino-4-deoxychorismate pyruvate-lyase (EC 4.1.3.38), no gene assigned.
- ABEE + 6-hydroxymethyl dihydropterin => H2O + Dihydropteroate in the cytosol. 2-amino-4-hydroxy-6-hydroxymethyl-7,8-dihydropteridine:4-aminobenzoate 2-amino-4-hydroxydihydropteridine-6-methenyltransferase (EC 2.5.1.15), no gene assigned.
- H2O + GTP => Formamidopyrimidine nucleoside triphosphate in the cytosol. GTP 8,9-hydrolase (EC 3.5.4.16), encoded by folE [SACI_RS07065].
- H2O + Formamidopyrimidine nucleoside triphosphate <=> Formate + H+ + 2,5-Diaminopyrimidine nucleoside triphosphate in the cytosol. formamidopyrimidine nucleoside triphosphate amidohydrolase (EC 3.5.4.16), encoded by folE [SACI_RS07065].
- 2,5-Diaminopyrimidine nucleoside triphosphate <=> 2,5-Diamino-6-(5'-triphosphoryl-3',4'-trihydroxy-2'-oxopentyl)- amino-4-oxopyrimidine in the cytosol. 2,5-Diaminopyrimidine nucleoside triphosphate mutase (EC 3.5.4.16), encoded by folE [SACI_RS07065].
- 2,5-Diamino-6-(5'-triphosphoryl-3',4'-trihydroxy-2'-oxopentyl)- amino-4-oxopyrimidine => H2O + 7,8-Dihydroneopterin 3'-triphosphate in the cytosol. 2-Amino-4-hydroxy-6-(erythro-1,2,3-trihydroxypropyl) dihydropteridine triphosphate hydrolase (EC 3.5.4.16), encoded by folE [SACI_RS07065].
- 3 H2O + 7,8-Dihydroneopterin 3'-triphosphate => 3 Phosphate + 3 H+ + Dihydroneopterin in the cytosol. 2-Amino-4-hydroxy-6-(erythro-1,2,3-trihydroxypropyl) dihydropteridine triphosphate phosphohydrolase (alkaline optimum) (EC 3.1.3.1), no gene assigned.
- Dihydroneopterin <=> Glycolaldehyde + 6-hydroxymethyl dihydropterin in the cytosol. 2-amino-4-hydroxy-6-(D-erythro-1,2,3-trihydroxypropyl)-7,8-dihydropteridine glycolaldehyde-lyase (EC 4.1.2.25), encoded by folK [SACI_RS05245].
- ATP + 6-hydroxymethyl dihydropterin <=> AMP + H+ + 2-Amino-4-hydroxy-6-hydroxymethyl-7-8-dihydropteridinediphosphate in the cytosol. ATP:2-amino-4-hydroxy-6-hydroxymethyl-7,8-dihydropteridine 6'-pyrophosphotransferase (EC 2.7.6.3), encoded by folK [SACI_RS05245].

Genes: folK, folE, SACI_RS06825